Pyrimidine salvage in Rubripirellula lacrimiformis K22.7

Genome GCF_007741535.1 (Planctomycetota); 7 of 11 orthologous groups present.

- Cdd, Cytidine deaminase (COG0295; EC 3.5.4.5): K227x_RS23430 (WP_145173587.1, 138 aa)
  (1) cytidine + H2O + H(+) = uridine + NH4(+). (2) 2'-deoxycytidine + H2O + H(+) = 2'-deoxyuridine + NH4(+)
- SsnA, Cytosine deaminase (COG0402; EC 3.5.4.1): K227x_RS24990 (WP_246146212.1, 400 aa)
  cytosine + H2O + H(+) = uracil + NH4(+)
- Upp, Uracil phosphoribosyltransferase (COG0035; EC 2.4.2.9): K227x_RS21300 (WP_246146015.1, 215 aa)
  UMP + diphosphate = 5-phospho-alpha-D-ribose 1-diphosphate + uracil
- DeoA, Thymidine phosphorylase (COG0213; EC 2.4.2.4): K227x_RS23425 (WP_145173584.1, 426 aa)
  thymidine + phosphate = 2-deoxy-alpha-D-ribose 1-phosphate + thymine
- NrdA, Ribonucleotide reductase alpha subunit (COG0209; EC 1.17.4.1): K227x_RS21140 (WP_145172676.1, 1022 aa)
  a 2'-deoxyribonucleoside 5'-diphosphate + [thioredoxin]-disulfide + H2O = a ribonucleoside 5'-diphosphate + [thioredoxin]-dithiol
- Tdk, Thymidine kinase (COG1435; EC 2.7.1.21): K227x_RS07645 (WP_145168969.1, 202 aa)
  thymidine + ATP = dTMP + ADP + H(+)
- URH1, Pyrimidine-specific ribonucleoside hydrolase (COG1957; EC 3.2.2.8): K227x_RS02845 (WP_145167986.1, 327 aa), K227x_RS02900 (WP_145167997.1, 340 aa), K227x_RS02925 (WP_145168000.1, 348 aa), K227x_RS03635 (WP_145168113.1, 338 aa), K227x_RS27480 (WP_145175605.1, 313 aa)
  a pyrimidine ribonucleoside + H2O = a pyrimidine nucleobase + D-ribose
Not found in this genome: PyrR (COG2065), Udk (COG0572), NrdB (COG0208), Udp (COG2820)
